A KEGG organism pathway
Organism: Spirochaeta africana (Prokaryotes > Bacteria > Spirochaetota > Spirochaeta)
Derived from the reference map by orthology, which does not show that the pathway is active here.

Reactions
* Glutathione => Cys-Gly + L-Glutamate. Glutathione + H2O <=> Cys-Gly + L-Glutamate (R00494, EC 3.4.19.13). Catalysed by gamma-glutamyltranspeptidase / glutathione hydrolase: Spiaf_0942, Spiaf_0943.
* Cys-Gly => Glycine + L-Cysteine. Cys-Gly + H2O <=> L-Cysteine + Glycine (R00899, EC 3.4.13.-). Catalysed by dipeptidase D: Spiaf_0314.
* Glutathione + L-Amino acid => (5-L-Glutamyl)-L-amino acid + Cys-Gly. Glutathione + L-Amino acid <=> Cys-Gly + (5-L-Glutamyl)-L-amino acid (R01262, EC 2.3.2.2). Catalysed by gamma-glutamyltranspeptidase / glutathione hydrolase: Spiaf_0942, Spiaf_0943.
* R-S-Glutathione => R-S-Cysteinylglycine + L-Glutamate. R-S-Glutathione + H2O <=> R-S-Cysteinylglycine + L-Glutamate (R03916, EC 2.3.2.2). Catalysed by gamma-glutamyltranspeptidase / glutathione hydrolase: Spiaf_0942, Spiaf_0943.
* R-S-Cysteinylglycine => S-Substituted L-cysteine + Glycine. R-S-Cysteinylglycine + H2O <=> S-Substituted L-cysteine + Glycine (R04951, EC 3.4.13.-). Catalysed by dipeptidase D: Spiaf_0314.
* NADP+ => NADPH. Isocitrate + NADP+ <=> 2-Oxoglutarate + CO2 + NADPH + H+ (R00267, EC 1.1.1.42). Catalysed by isocitrate dehydrogenase: Spiaf_1226.
* NADP+ => NADPH. 6-Phospho-D-gluconate + NADP+ <=> D-Ribulose 5-phosphate + CO2 + NADPH + H+ (R01528, EC 1.1.1.44). Catalysed by 6-phosphogluconate dehydrogenase: Spiaf_1268.
* NADP+ => NADPH. beta-D-Glucose 6-phosphate + NADP+ <=> D-Glucono-1,5-lactone 6-phosphate + NADPH + H+ (R02736, EC 1.1.1.363, 1.1.1.49). Catalysed by glucose-6-phosphate 1-dehydrogenase: Spiaf_0198.
* Putrescine => Spermidine. S-Adenosylmethioninamine + Putrescine <=> 5'-Methylthioadenosine + Spermidine (R01920, EC 2.5.1.16). Catalysed by spermidine synthase: Spiaf_0897.
* Cadaverine => Aminopropylcadaverine. S-Adenosylmethioninamine + Cadaverine <=> 5'-Methylthioadenosine + Aminopropylcadaverine (R08359, EC 2.5.1.16). Catalysed by spermidine synthase: Spiaf_0897.

The pathway described above: Glutathione metabolism - Spirochaeta africana
KEGG pathway sfc00480
Class: Metabolism > Metabolism of other amino acids
